Organism: Allosaccharopolyspora coralli. Proteins placed by automatic annotation (unreviewed entries).

Sub-pathway: CoA from (R)-pantothenate
Step 1 of 5: pantothenate kinase (EC 2.7.1.33). Genes: coaX (GIY23_01660, A0A5Q3Q9Z4)
  (R)-pantothenate + ATP = (R)-4'-phosphopantothenate + ADP + H(+) [RHEA:16373]
Step 3 of 5: phosphopantothenoylcysteine decarboxylase (EC 4.1.1.36); phosphopantothenate--cysteine ligase (CTP) (EC 6.3.2.5). Genes: coaBC (GIY23_09300, A0A5Q3QKV5)
  N-[(R)-4-phosphopantothenoyl]-L-cysteine + H(+) = (R)-4'-phosphopantetheine + CO2 [RHEA:16793]
  (R)-4'-phosphopantothenate + L-cysteine + CTP = N-[(R)-4-phosphopantothenoyl]-L-cysteine + CMP + diphosphate + H(+) [RHEA:19397]
Step 4 of 5: pantetheine-phosphate adenylyltransferase (EC 2.7.7.3). Genes: coaD (GIY23_17465, A0A5Q3Q8S3)
  (R)-4'-phosphopantetheine + ATP + H(+) = 3'-dephospho-CoA + diphosphate [RHEA:19801]
Step 5 of 5: dephospho-CoA kinase (EC 2.7.1.24). Genes: coaE (GIY23_15020, A0A5Q3Q9W1)
  3'-dephospho-CoA + ATP = ADP + CoA + H(+) [RHEA:18245]

Pathway: coenzyme A biosynthesis (cofactor biosynthesis) in Allosaccharopolyspora coralli.
